Organism: Vaccinium macrocarpon
Source: MapMan bin assignment (PLAZA 5.0)

Genes assigned to this bin (2):
- vmacro07145
- vmacro08676

MapMan bin: Protein biosynthesis > ribosome biogenesis > large ribosomal subunit (LSU) > LSU proteome > component RPL23a
Identifier: 17.1.2.1.24
Parent bin: Protein biosynthesis > ribosome biogenesis > large ribosomal subunit (LSU) > LSU proteome
